MapMan bin: Protein biosynthesis > organelle machinery > plastidial ribosome > small ribosomal subunit proteome > component psPSRP2
Species: Trochodendron aralioides
Database: MapMan bin assignment (PLAZA 5.0)
Identifier: 17.7.2.2.22
Parent bin: Protein biosynthesis > organelle machinery > plastidial ribosome > small ribosomal subunit proteome

Genes assigned to this bin (1):
- TAR623G1428
